Pathway: Porphyrin metabolism - Desulfococcus multivorans
KEGG pathway dml00860
Organism: Desulfococcus multivorans (Prokaryotes > Bacteria > Thermodesulfobacteriota > Desulfococcus)
Genes are placed on KEGG's reference pathway by orthology. The organism may not use every step.
Class: Metabolism > Metabolism of cofactors and vitamins

## Heme biosynthesis, archaea, siroheme => heme (module M00847, complete in this genome)
1) Siroheme => 12,18-Didecarboxysiroheme. Siroheme <=> 12,18-Didecarboxysiroheme + 2 CO2 (R12000, EC 4.1.1.111). Catalysed by siroheme decarboxylase: Dmul_30620, Dmul_30780.
2) 12,18-Didecarboxysiroheme <=> Fe-coproporphyrin III (R12001). Catalysed by Fe-coproporphyrin III synthase: Dmul_04790, Dmul_12490, Dmul_05600.
3) Fe-coproporphyrin III => Heme. Fe-coproporphyrin III + 2 S-Adenosyl-L-methionine <=> Heme + 2 CO2 + 2 5'-Deoxyadenosine + 2 L-Methionine (R12002, EC 1.3.98.6). Catalysed by AdoMet-dependent heme synthase: pqqE (Dmul_12470).

## Cobalamin biosynthesis, anaerobic, uroporphyrinogen III => sirohydrochlorin => cobyrinate a,c-diamide (module M00924, partly present)
1) Uroporphyrinogen III => Precorrin 2. 2 S-Adenosyl-L-methionine + Uroporphyrinogen III <=> 2 S-Adenosyl-L-homocysteine + Precorrin 2 (R03194, EC 2.1.1.107). Catalysed by uroporphyrinogen III methyltransferase / synthase: cobA (Dmul_38310).
2) Precorrin 2 => Sirohydrochlorin. Precorrin 2 + NAD+ <=> Sirohydrochlorin + NADH + H+ (R03947, EC 1.3.1.76). Catalysed by precorrin-2 dehydrogenase: Dmul_05890.
3) Sirohydrochlorin => Cobalt-sirohydrochlorin. Sirohydrochlorin + Cobalt ion <=> Cobalt-sirohydrochlorin + 2 H+ (R05807, EC 4.99.1.3). Catalysed by sirohydrochlorin cobaltochelatase: cbiK1 (Dmul_03740), cbiK2 (Dmul_21120).
4) Cobalt-sirohydrochlorin => Cobalt-factor III. Cobalt-sirohydrochlorin + S-Adenosyl-L-methionine <=> Cobalt-factor III + S-Adenosyl-L-homocysteine (R05808, EC 2.1.1.151). Catalysed by precorrin-2/cobalt-factor-2 C20-methyltransferase: cbiL (Dmul_07270).
5) Cobalt-factor III => Cobalt-precorrin 4. S-Adenosyl-L-methionine + Cobalt-factor III + Reduced acceptor <=> S-Adenosyl-L-homocysteine + Cobalt-precorrin 4 + Acceptor (R11580, EC 2.1.1.272). Catalysed by precorrin-3B C17-methyltransferase / cobalt-factor III methyltransferase: cobJ (Dmul_30330).
6) Cobalt-precorrin 4 => Cobalt-precorrin 5A. Cobalt-precorrin 4 + S-Adenosyl-L-methionine <=> Cobalt-precorrin 5A + S-Adenosyl-L-homocysteine (R05810, EC 2.1.1.271). Catalysed by precorrin-4/cobalt-precorrin-4 C11-methyltransferase: cbiF (Dmul_19570).
7) Cobalt-precorrin 5A => Cobalt-precorrin 5B. Cobalt-precorrin 5A + H2O <=> Cobalt-precorrin 5B + Acetaldehyde (R07772, EC 3.7.1.12). Catalysed by cobalt-precorrin 5A hydrolase: cbiG (Dmul_30320).
8) Cobalt-precorrin 5B => Cobalt-precorrin 6. Cobalt-precorrin 5B + S-Adenosyl-L-methionine <=> Cobalt-precorrin 6 + S-Adenosyl-L-homocysteine (R07773, EC 2.1.1.195). Catalysed by cobalt-precorrin-5B (C1)-methyltransferase: cbiD (Dmul_30250).
9) Cobalt-precorrin 6 => Cobalt-dihydro-precorrin 6. Reaction R05812. No gene is listed for this step.
10) Cobalt-dihydro-precorrin 6 => Cobalt-precorrin 7. Cobalt-dihydro-precorrin 6 + S-Adenosyl-L-methionine <=> Cobalt-precorrin 7 + S-Adenosyl-L-homocysteine + CO2 (R07774, EC 2.1.1.196). Catalysed by precorrin-6B C5,15-methyltransferase / cobalt-precorrin-6B C5,C15-methyltransferase: cobL (Dmul_30260).
11) Cobalt-precorrin 7 => Cobalt-precorrin 8. Cobalt-precorrin 7 + S-Adenosyl-L-methionine <=> Cobalt-precorrin 8 + S-Adenosyl-L-homocysteine (R07775, EC 2.1.1.289). Catalysed by precorrin-6B C5,15-methyltransferase / cobalt-precorrin-6B C5,C15-methyltransferase: cobL.
12) Cobalt-precorrin 8 <=> Cobyrinate (R05814, EC 5.4.99.60). Catalysed by precorrin-8X/cobalt-precorrin-8 methylmutase: cbiC (Dmul_30240).
13) Cobyrinate => Cob(II)yrinate a,c diamide. Cobyrinate + 2 L-Glutamine + 2 ATP + 2 H2O <=> Cob(II)yrinate a,c diamide + 2 L-Glutamate + 2 ADP + 2 Orthophosphate (R05815, EC 6.3.5.11). Catalysed by cobyrinic acid a,c-diamide synthase: cbiB (Dmul_30230), cobB (Dmul_28150).

## Cobalamin biosynthesis, cobyrinate a,c-diamide => cobalamin (module M00122, partly present)
1) Cob(II)yrinate a,c diamide => Adenosyl cobyrinate a,c diamide. 2 ATP + 2 Cob(II)yrinate a,c diamide + [Reduced NADPH---hemoprotein reductase] <=> 2 Triphosphate + 2 Adenosyl cobyrinate a,c diamide + [Oxidized NADPH---hemoprotein reductase] (R12184, EC 2.5.1.17). Catalysed by cob(I)alamin adenosyltransferase: Dmul_27000; cob(I)alamin adenosyltransferase: cobO1 (Dmul_02290), cobO2 (Dmul_08510).
2) Adenosyl cobyrinate a,c diamide => Adenosyl cobyrinate hexaamide. Adenosyl cobyrinate a,c diamide + 4 L-Glutamine + 4 ATP + 4 H2O <=> Adenosyl cobyrinate hexaamide + 4 L-Glutamate + 4 Orthophosphate + 4 ADP (R05225, EC 6.3.5.10). Catalysed by adenosylcobyric acid synthase: cobQ (Dmul_30340).
3) Adenosyl cobyrinate hexaamide => Adenosyl cobinamide. ATP + Adenosyl cobyrinate hexaamide + (R)-1-Aminopropan-2-ol <=> ADP + Orthophosphate + Adenosyl cobinamide (R07302, EC 6.3.1.10). Catalysed by adenosylcobinamide-phosphate synthase: cobD2 (Dmul_32270).
4) Adenosyl cobinamide => Adenosyl cobinamide phosphate. Adenosyl cobinamide + ATP <=> Adenosyl cobinamide phosphate + ADP (R05221, EC 2.7.1.156). Catalysed by adenosylcobinamide kinase / adenosylcobinamide-phosphate guanylyltransferase: cobU (Dmul_05780). Alternatively: Adenosyl cobinamide + GTP <=> Adenosyl cobinamide phosphate + GDP (R06558, EC 2.7.1.156). Catalysed by adenosylcobinamide kinase / adenosylcobinamide-phosphate guanylyltransferase: cobU.
  Alternative to steps 3-4: Adenosyl cobyrinate hexaamide => Adenosyl cobinamide phosphate. Adenosyl cobyrinate hexaamide + D-1-Aminopropan-2-ol O-phosphate + ATP <=> Adenosyl cobinamide phosphate + ADP + Orthophosphate (R06529, EC 6.3.1.10). Catalysed by adenosylcobinamide-phosphate synthase: cobD2.
5) Adenosyl cobinamide phosphate => Adenosine-GDP-cobinamide. Adenosyl cobinamide phosphate + GTP <=> Adenosine-GDP-cobinamide + Diphosphate (R05222, EC 2.7.7.62). Catalysed by adenosylcobinamide kinase / adenosylcobinamide-phosphate guanylyltransferase: cobU.
6) New starting compound: Dimethylbenzimidazole => N1-(5-Phospho-alpha-D-ribosyl)-5,6-dimethylbenzimidazole. Nicotinate D-ribonucleotide + Dimethylbenzimidazole <=> Nicotinate + N1-(5-Phospho-alpha-D-ribosyl)-5,6-dimethylbenzimidazole + H+ (R04148, EC 2.4.2.21). Catalysed by nicotinate-nucleotide--dimethylbenzimidazole phosphoribosyltransferase: cobT (Dmul_38200).
7) N1-(5-Phospho-alpha-D-ribosyl)-5,6-dimethylbenzimidazole => alpha-Ribazole. Reaction R04594. No gene is listed for this step.
8) Adenosine-GDP-cobinamide + alpha-Ribazole => Cobamide coenzyme. Cobamide coenzyme + GMP <=> Adenosine-GDP-cobinamide + alpha-Ribazole (R05223, EC 2.7.8.26). Catalysed by adenosylcobinamide-GDP ribazoletransferase: cobS (Dmul_05770).

## Heme biosynthesis, plants and bacteria, glutamate => heme (module M00121, partly present)
1) L-Glutamate => L-Glutamyl-tRNA(Glu). tRNA(Glu) + L-Glutamate + ATP <=> L-Glutamyl-tRNA(Glu) + Diphosphate + AMP (R05578, EC 6.1.1.17). Catalysed by glutamyl-tRNA synthetase: gltX (Dmul_28020).
2) L-Glutamyl-tRNA(Glu) => (S)-4-Amino-5-oxopentanoate. L-Glutamyl-tRNA(Glu) + NADPH + H+ <=> (S)-4-Amino-5-oxopentanoate + tRNA(Glu) + NADP+ (R04109, EC 1.2.1.70). Catalysed by glutamyl-tRNA reductase: hemA (Dmul_05910).
3) (S)-4-Amino-5-oxopentanoate => 5-Aminolevulinate. 5-Aminolevulinate <=> (S)-4-Amino-5-oxopentanoate (R02272, EC 5.4.3.8). Catalysed by glutamate-1-semialdehyde 2,1-aminomutase: hemL (Dmul_31330).
4) 5-Aminolevulinate => Porphobilinogen. 2 5-Aminolevulinate <=> Porphobilinogen + 2 H2O (R00036, EC 4.2.1.24). Catalysed by porphobilinogen synthase: hemB (Dmul_12480).
5) Porphobilinogen => Hydroxymethylbilane. 4 Porphobilinogen + H2O <=> Hydroxymethylbilane + 4 Ammonia (R00084, EC 2.5.1.61). Catalysed by hydroxymethylbilane synthase: hemC (Dmul_38300).
6) Hydroxymethylbilane => Uroporphyrinogen III. Hydroxymethylbilane <=> Uroporphyrinogen III + H2O (R03165, EC 4.2.1.75). Catalysed by uroporphyrinogen III methyltransferase / synthase: cobA.
7) Uroporphyrinogen III => Coproporphyrinogen III. Uroporphyrinogen III <=> Coproporphyrinogen III + 4 CO2 (R03197, EC 4.1.1.37). Catalysed by uroporphyrinogen decarboxylase: hemE (Dmul_02370), Dmul_26450.
8) Coproporphyrinogen III => Protoporphyrinogen IX. Reaction R03220 or R06895. No gene is listed for this step.
9) Protoporphyrinogen IX => Protoporphyrin. Reaction R03222 or R09489 or R12605. No gene is listed for this step.
10) Protoporphyrin => Heme. Reaction R00310. No gene is listed for this step.

## Cobalamin biosynthesis, aerobic, uroporphyrinogen III => precorrin 2 => cobyrinate a,c-diamide (module M00925, partly present)
1) Uroporphyrinogen III => Precorrin 2. Reaction R03194 (cobA), as in step 1 of module M00924.
2) Precorrin 2 => Precorrin 3A. S-Adenosyl-L-methionine + Precorrin 2 <=> S-Adenosyl-L-homocysteine + Precorrin 3A + H+ (R03948, EC 2.1.1.130). Catalysed by precorrin-2/cobalt-factor-2 C20-methyltransferase: cbiL.
3) Precorrin 3A => Precorrin 3B. Reaction R05217. No gene is listed for this step.
4) Precorrin 3B => Precorrin 4. S-Adenosyl-L-methionine + Precorrin 3B <=> S-Adenosyl-L-homocysteine + Precorrin 4 (R05180, EC 2.1.1.131). Catalysed by precorrin-3B C17-methyltransferase / cobalt-factor III methyltransferase: cobJ.
5) Precorrin 4 => Precorrin 5. S-Adenosyl-L-methionine + Precorrin 4 <=> S-Adenosyl-L-homocysteine + Precorrin 5 (R05181, EC 2.1.1.133). Catalysed by precorrin-4/cobalt-precorrin-4 C11-methyltransferase: cbiF.
6) Precorrin 5 => Precorrin 6X. Reaction R05219. No gene is listed for this step.
7) Precorrin 6X => Precorrin 6Y. Reaction R05150. No gene is listed for this step.
8) Precorrin 6Y => Precorrin 8X. 2 S-Adenosyl-L-methionine + Precorrin 6Y <=> 2 S-Adenosyl-L-homocysteine + Precorrin 8X + CO2 (R05149, EC 2.1.1.132). Catalysed by precorrin-6B C5,15-methyltransferase / cobalt-precorrin-6B C5,C15-methyltransferase: cobL.
9) Precorrin 8X <=> Hydrogenobyrinate (R05177, EC 5.4.99.61). Catalysed by precorrin-8X/cobalt-precorrin-8 methylmutase: cbiC.
10) Hydrogenobyrinate => Hydrogenobyrinate a,c diamide. Hydrogenobyrinate + 2 L-Glutamine + 2 ATP + 2 H2O <=> Hydrogenobyrinate a,c diamide + 2 Orthophosphate + 2 L-Glutamate + 2 ADP (R05224, EC 6.3.5.9). Catalysed by cobyrinic acid a,c-diamide synthase: cbiB, cobB.
11) Hydrogenobyrinate a,c diamide => Cob(II)yrinate a,c diamide. Reaction R05227. No gene is listed for this step.

## Further reactions
  Cob(I)yrinate a,c diamide => Adenosyl cobyrinate a,c diamide. Cob(I)yrinate a,c diamide + ATP <=> Adenosyl cobyrinate a,c diamide + Triphosphate (R05220, EC 2.5.1.17). Catalysed by cob(I)alamin adenosyltransferase: Dmul_27000; cob(I)alamin adenosyltransferase: cobO1, cobO2.
  Uroporphyrinogen I => Coproporphyrinogen I. Uroporphyrinogen I <=> Coproporphyrinogen I + 4 CO2 (R04972, EC 4.1.1.37). Catalysed by uroporphyrinogen decarboxylase: hemE, Dmul_26450.
  Fe2+ => Fe3+. Oxygen + 4 Fe2+ + 4 H+ <=> 4 Fe3+ + 2 H2O (R00078, EC 1.16.3.1). Catalysed by bacterioferritin: bfr (Dmul_16630).
  Cobamide coenzyme => Adenosyl cobinamide phosphate. Cobamide coenzyme + H2O <=> Adenosyl cobinamide phosphate + alpha-Ribazole (R12857). Catalysed by adenosylcobalamin phosphodiesterase: Dmul_32260.
  Cob(I)alamin => Cobamide coenzyme. ATP + Cob(I)alamin <=> Triphosphate + Cobamide coenzyme (R01492, EC 2.5.1.17). Catalysed by cob(I)alamin adenosyltransferase: Dmul_27000; cob(I)alamin adenosyltransferase: cobO1, cobO2.
  L-Threonine O-3-phosphate => D-1-Aminopropan-2-ol O-phosphate. L-Threonine O-3-phosphate <=> D-1-Aminopropan-2-ol O-phosphate + CO2 (R06530, EC 4.1.1.81). Catalysed by threonine-phosphate decarboxylase: cobD1 (Dmul_05760).
  Cobinamide => Adenosyl cobinamide. ATP + Cobinamide <=> Triphosphate + Adenosyl cobinamide (R07268, EC 2.5.1.17). Catalysed by cob(I)alamin adenosyltransferase: Dmul_27000; cob(I)alamin adenosyltransferase: cobO1, cobO2.
  Aminoimidazole ribotide => 5-Hydroxybenzimidazole. Aminoimidazole ribotide + S-Adenosyl-L-methionine + Reduced acceptor <=> 5-Hydroxybenzimidazole + 5'-Deoxyadenosine + L-Methionine + Formate + Ammonia + Orthophosphate + Acceptor (R11919, EC 4.1.99.23). Catalysed by 5-hydroxybenzimidazole synthase: thiC2 (Dmul_38190).
  5-Hydroxybenzimidazole => 5-Methoxybenzimidazole. S-Adenosyl-L-methionine + 5-Hydroxybenzimidazole <=> S-Adenosyl-L-homocysteine + 5-Methoxybenzimidazole (R12854, EC 2.1.1.405). Catalysed by 5-hydroxybenzimidazole ribotide O-methyltransferase: Dmul_26770.

## Modules complete in this genome
  Heme biosynthesis, archaea, siroheme => heme (M00847)
